Hormone signaling - Coregonus clupeaformis (lake whitefish) (part 2 of 2)
KEGG pathway cclu04081
Organism: Coregonus clupeaformis (lake whitefish) (Eukaryotes > Animals > Fishes > other Teleostei)
Projected from a reference pathway through KEGG orthologs, so not all of it need apply to this organism.

[Genes]
  121542724: growth hormone secretagogue receptor type 1-like [K04284]
  121543188: growth hormone secretagogue receptor type 1-like [K04284]
  ghsra (121587432): growth hormone secretagogue receptor a [K04284]
  prlh2r (121539709): prolactin releasing hormone 2 receptor [K04314]
  121562145: prolactin-releasing peptide receptor-like [K04314]
  121568248: prolactin-releasing peptide receptor-like [K04314]
  121574382: prolactin-releasing peptide receptor-like [K04314]
  121583290: prolactin-releasing peptide receptor-like [K04314]
  121584169: prolactin-releasing peptide receptor-like [K04314]
  121587384: prolactin-releasing peptide receptor-like [K04314]
  121551768: melanin-concentrating hormone receptor 1-like [K04320]
  121553850: melanin-concentrating hormone receptor 1-like [K04320]
  121568643: melanin-concentrating hormone receptor 1-like [K04320]
  123488230: melanin-concentrating hormone receptor 1-like [K04320]
  prkacba (121533289): protein kinase, cAMP-dependent, catalytic, beta a isoform X1 [K04345; EC 2.7.11.11]
  121535328: cAMP-dependent protein kinase catalytic subunit beta isoform X1 [K04345; EC 2.7.11.11]
  121540386: cAMP-dependent protein kinase catalytic subunit beta isoform X1 [K04345; EC 2.7.11.11]
  121551300: LOW QUALITY PROTEIN: cAMP-dependent protein kinase catalytic subunit alpha [K04345; EC 2.7.11.11]
  121553820: cAMP-dependent protein kinase catalytic subunit alpha [K04345; EC 2.7.11.11]
  121581015: cAMP-dependent protein kinase catalytic subunit beta isoform X1 [K04345; EC 2.7.11.11]
  gna12a (121534255): guanine nucleotide-binding protein subunit alpha-12 [K04346]
  gng12b (121533913): guanine nucleotide-binding protein G(I)/G(S)/G(O) subunit gamma-12 [K04347]
  121535037: guanine nucleotide-binding protein G(I)/G(S)/G(O) subunit gamma-12 [K04347]
  121539945: guanine nucleotide-binding protein G(I)/G(S)/G(O) subunit gamma-12 [K04347]
  121551447: guanine nucleotide-binding protein G(I)/G(S)/G(O) subunit gamma-12 [K04347]
  121568770: guanine nucleotide-binding protein G(I)/G(S)/G(O) subunit gamma-12 [K04347]
  121580743: guanine nucleotide-binding protein G(I)/G(S)/G(O) subunit gamma-12 [K04347]
  121535525: rap guanine nucleotide exchange factor 4-like isoform X1 [K04351]
  121536783: rap guanine nucleotide exchange factor 4 isoform X1 [K04351]
  121552494: rap guanine nucleotide exchange factor 4-like [K04351]
  121581168: rap guanine nucleotide exchange factor 4 isoform X1 [K04351]
  121573445: tyrosine-protein kinase JAK2 [K04447; EC 2.7.10.2]
  jak2b (121584672): tyrosine-protein kinase JAK2 isoform X1 [K04447; EC 2.7.10.2]
  121570091: mothers against decapentaplegic homolog 4 [K04501]
  121571774: mothers against decapentaplegic homolog 4 [K04501]
  121572434: mothers against decapentaplegic homolog 4 [K04501]
  121573846: mothers against decapentaplegic homolog 4 [K04501]
  121582175: mothers against decapentaplegic homolog 4 [K04501]
  smad4b (121584382): mothers against decapentaplegic homolog 4 [K04501]
  121537342: rho-related GTP-binding protein RhoA-A-like [K04513]
  121538165: rho-related GTP-binding protein RhoA-B [K04513]
  121538399: rho-related GTP-binding protein RhoA-C-like [K04513]
  121545275: rho-related GTP-binding protein RhoA-A-like [K04513]
  121545495: rho-related GTP-binding protein RhoA-B [K04513]
  121545542: rho-related GTP-binding protein RhoA-C [K04513]
  121575450: transforming protein RhoA-like [K04513]
  121578110: transforming protein RhoA-like [K04513]
  121578369: rho-related GTP-binding protein RhoA-D [K04513]
  121533215: insulin [K04526]
  121574459: insulin [K04526]
  121580143: insulin [K04526]
  121534131: insulin receptor-like isoform X1 [K04527; EC 2.7.10.1]
  insra (121535412): insulin receptor a [K04527; EC 2.7.10.1]
  121540392: insulin receptor-like [K04527; EC 2.7.10.1]
  121581272: LOW QUALITY PROTEIN: insulin receptor [K04527; EC 2.7.10.1]
  121538443: guanine nucleotide-binding protein G(I)/G(S)/G(T) subunit beta-1 [K04536]
  121545580: guanine nucleotide-binding protein G(I)/G(S)/G(T) subunit beta-1 [K04536]
  121574862: guanine nucleotide-binding protein G(I)/G(S)/G(T) subunit beta-1 [K04536]
  gnb1b (121578404): guanine nucleotide binding protein (G protein), beta polypeptide 1b [K04536]
  121573631: guanine nucleotide-binding protein G(I)/G(S)/G(T) subunit beta-2 [K04537]
  121579830: guanine nucleotide-binding protein G(I)/G(S)/G(T) subunit beta-2 [K04537]
  121533764: guanine nucleotide-binding protein subunit beta-4 [K04538]
  121576523: guanine nucleotide-binding protein subunit beta-4 [K04538]
  121540730: guanine nucleotide-binding protein subunit beta-5 [K04539]
  121568060: guanine nucleotide-binding protein subunit beta-5 [K04539]
  gnb5b (121579923): guanine nucleotide-binding protein subunit beta-5b isoform X1 [K04539]
  121541839: guanine nucleotide-binding protein G(I)/G(S)/G(O) subunit gamma-3 [K04540]
  121579490: guanine nucleotide-binding protein G(I)/G(S)/G(O) subunit gamma-3 [K04540]
  121580567: guanine nucleotide-binding protein G(I)/G(S)/G(O) subunit gamma-4 [K04541]
  si:ch211-286b5.5 (121534350): guanine nucleotide-binding protein G(I)/G(S)/G(O) subunit gamma-5 [K04542]
  121535562: guanine nucleotide-binding protein G(I)/G(S)/G(O) subunit gamma-5 [K04542]
  121551334: guanine nucleotide-binding protein G(I)/G(S)/G(O) subunit gamma-5 [K04542]
  121581074: guanine nucleotide-binding protein G(I)/G(S)/G(O) subunit gamma-5 [K04542]
  123482505: guanine nucleotide-binding protein G(I)/G(S)/G(O) subunit gamma-5 [K04542]
  123491302: guanine nucleotide-binding protein G(I)/G(S)/G(O) subunit gamma-5 [K04542]
  121587415: guanine nucleotide-binding protein G(I)/G(S)/G(O) subunit gamma-7 [K04543]
  121541228: guanine nucleotide-binding protein G(I)/G(S)/G(O) subunit gamma-8 [K04544]
  121565780: guanine nucleotide-binding protein G(I)/G(S)/G(O) subunit gamma-8 [K04544]
  gng10 (121573359): guanine nucleotide-binding protein G(I)/G(S)/G(O) subunit gamma-10 [K04545]
  121538660: guanine nucleotide-binding protein G(I)/G(S)/G(O) subunit gamma-13 [K04547]
  gng13b (121555975): guanine nucleotide-binding protein G(I)/G(S)/G(O) subunit gamma-13b [K04547]
  121572968: guanine nucleotide-binding protein G(T) subunit gamma-T1 [K04548]
  gngt1 (121585671): guanine nucleotide-binding protein G(T) subunit gamma-T1 [K04548]
  gngt2b (121548010): guanine nucleotide-binding protein G(I)/G(S)/G(O) subunit gamma-T2b [K04549]
  121550472: guanine nucleotide-binding protein G(I)/G(S)/G(O) subunit gamma-T2 [K04549]
  121570556: guanine nucleotide-binding protein G(I)/G(S)/G(O) subunit gamma-T2 [K04549]
  calcr (121572971): calcitonin gene-related peptide type 1 receptor [K04576]
  121586744: calcitonin gene-related peptide type 1 receptor [K04576]
  121551688: corticotropin-releasing factor receptor 1 [K04578]
  121569718: corticotropin-releasing factor receptor 1-like [K04578]
  121535367: corticotropin-releasing factor receptor 2 [K04579]
  121581055: corticotropin-releasing factor receptor 2 isoform X1 [K04579]
  121557075: glucagon receptor-like [K04580]
  121567424: glucagon receptor-like [K04580]
  121551464: glucagon receptor-like isoform X1 [K04583]
  gcgrb (121554023): glucagon receptor [K04583]
  121569996: glucagon receptor isoform X1 [K04583]
  121582426: glucagon receptor-like [K04583]
  121532760: growth hormone-releasing hormone receptor-like [K04584]
  121577228: growth hormone-releasing hormone receptor-like [K04584]
  121534663: parathyroid hormone/parathyroid hormone-related peptide receptor-like [K04585]
  pth1r (121581327): parathyroid hormone/parathyroid hormone-related peptide receptor [K04585]
  pth3r (121582309): parathyroid hormone 3 receptor [K04585]
  121533860: pituitary adenylate cyclase-activating polypeptide type I receptor [K04589]
  vipr1a (121535381): vasoactive intestinal polypeptide receptor [K04589]
  121540032: pituitary adenylate cyclase-activating polypeptide type I receptor-like [K04589]
  vipr1b (121559126): vasoactive intestinal polypeptide receptor 1b [K04589]
  ghrhr2 (121581738): growth hormone releasing hormone receptor 2 [K04589]
  121535175: vasoactive intestinal polypeptide receptor 2-like [K04590]
  121549797: vasoactive intestinal polypeptide receptor 2-like [K04590]
  121570473: vasoactive intestinal polypeptide receptor 2 [K04590]
  121581701: vasoactive intestinal polypeptide receptor 2-like [K04590]
  121532236: guanine nucleotide-binding protein G(i) subunit alpha [K04630]
  121537723: guanine nucleotide-binding protein G(i) subunit alpha [K04630]
  121543601: guanine nucleotide-binding protein G(i) subunit alpha [K04630]
  121546142: guanine nucleotide-binding protein G(i) subunit alpha [K04630]
  121549044: guanine nucleotide-binding protein G(i) subunit alpha [K04630]
  121574883: guanine nucleotide-binding protein G(i) subunit alpha [K04630]
  121575227: guanine nucleotide-binding protein G(i) subunit alpha [K04630]
  121575280: guanine nucleotide-binding protein G(i) subunit alpha [K04630]
  121577016: guanine nucleotide-binding protein G(i) subunit alpha [K04630]
  121577586: guanine nucleotide-binding protein G(i) subunit alpha [K04630]
  121577636: guanine nucleotide-binding protein G(i) subunit alpha [K04630]
  121578386: guanine nucleotide-binding protein G(i) subunit alpha [K04630]
  121534675: guanine nucleotide-binding protein G(s) subunit alpha [K04632]
  121538121: guanine nucleotide-binding protein G(s) subunit alpha [K04632]
  121545466: guanine nucleotide-binding protein G(s) subunit alpha [K04632]
  121586886: guanine nucleotide-binding protein G(s) subunit alpha [K04632]
  121551276: guanine nucleotide-binding protein G(q) subunit alpha [K04634]
  121573520: guanine nucleotide-binding protein G(q) subunit alpha [K04634]
  121582810: guanine nucleotide-binding protein G(q) subunit alpha [K04634]
  121584547: guanine nucleotide-binding protein G(q) subunit alpha [K04634]
  121533502: guanine nucleotide-binding protein subunit alpha-11 isoform X1 [K04635]
  121551987: guanine nucleotide-binding protein subunit alpha-14 [K04636]
  121540334: guanine nucleotide-binding protein subunit alpha-11-like [K04637]
  121547385: guanine nucleotide-binding protein subunit alpha-13 [K04639]
  121551455: guanine nucleotide-binding protein subunit alpha-13 [K04639]
  121569987: guanine nucleotide-binding protein subunit alpha-13 [K04639]
  121584357: guanine nucleotide-binding protein subunit alpha-13 [K04639]
  amh (121533521): muellerian-inhibiting factor [K04665]
  121553724: bone morphogenetic protein receptor type-1A isoform X1 [K04673; EC 2.7.11.30]
  121569779: bone morphogenetic protein receptor type-1A isoform X1 [K04673; EC 2.7.11.30]
  121536834: activin receptor type-1 isoform X1 [K04675; EC 2.7.11.30]
  121551808: activin receptor type-1 isoform X1 [K04675; EC 2.7.11.30]
  acvr1l (121560554): activin receptor type-1 [K04675; EC 2.7.11.30]
  smad1 (121536005): mothers against decapentaplegic homolog 1 [K04676]
  121550542: signal transducer and activator of transcription 3 [K04692]
  121569579: signal transducer and activator of transcription 3 [K04692]
  121536260: melanin-concentrating hormone receptor 1-like [K05054]
  121545641: melanin-concentrating hormone receptor 2-like [K05054]
  121555951: melanin-concentrating hormone receptor 2-like [K05054]
  lepr (121533809): leptin receptor [K05062]
  121540453: leptin receptor [K05062]
  121550985: erythropoietin receptor [K05079]
  121569416: erythropoietin receptor [K05079]
  121541637: growth hormone receptor [K05080]
  121547809: growth hormone receptor [K05080]
  121581895: growth hormone receptor [K05080]
  121582555: growth hormone receptor [K05080]
  121585131: growth hormone receptor [K05080]
  prlra (121573416): prolactin receptor a [K05081]
  121583395: prolactin receptor [K05081]
  121584668: prolactin receptor [K05081]
  mpl (121532844): thrombopoietin receptor [K05082]
  121539928: thrombopoietin receptor [K05082]
  igf1ra (121531890): insulin-like growth factor 1a receptor isoform X1 [K05087; EC 2.7.10.1]
  121555650: insulin-like growth factor 1 receptor [K05087; EC 2.7.10.1]
  121576630: insulin-like growth factor 1 receptor [K05087; EC 2.7.10.1]
  121542324: cholecystokinin-like [K05226]
  cckb (121585632): cholecystokinin [K05226]
  121538749: proopiomelanocortin [K05228]
  121544567: proopiomelanocortin [K05228]
  121549265: proopiomelanocortin [K05228]
  121555324: pro-melanin-concentrating hormone [K05229]
  pmch (121579000): pro-melanin-concentrating hormone [K05229]
  pmchl (121582546): pro-melanin-concentrating hormone [K05229]
  121567052: somatostatin-1A [K05237]
  sst1.2 (121568214): LOW QUALITY PROTEIN: somatostatin 1.2 [K05237]
  121568215: somatostatin-1A-like [K05237]
  121582472: isotocin-neurophysin IT 1 isoform X1 [K05243]
  121570540: orexin [K05246]
  tshba (121578717): thyroid stimulating hormone subunit beta a [K05251]
  trh (121537547): thyrotropin-releasing hormone [K05253]
  121545383: thyrotropin-releasing hormone [K05253]
  ghrl (121575244): ghrelin [K05254]
  crhb (121549512): corticotropin releasing hormone b [K05256]
  121578661: urocortin-3-like [K05257]
  121535958: glucagon-1 [K05259]
  121575758: VIP peptides-like [K05260]
  121578293: VIP peptides [K05260]
  121555726: parathyroid hormone [K05261]
  121553545: VIP peptides [K05264]
  121583371: VIP peptides [K05264]
  mlnr (121566868): growth hormone secretagogue receptor type 1 [K05266]
  prlh2 (121570616): prolactin-releasing peptide [K05269]
  121531954: leptin [K05424]
  121542449: leptin [K05424]
  epob (121541793): erythropoietin b [K05437]
  121572162: erythropoietin [K05437]
  121580333: erythropoietin [K05437]
  123482934: erythropoietin [K05437]
  121551272: growth hormone [K05438]
  121567031: growth hormone [K05438]
  121568185: growth hormone [K05438]
  121569713: growth hormone [K05438]
  121580136: growth hormone [K05438]
  121550384: prolactin [K05439]
  121557239: prolactin [K05439]
  121570599: prolactin [K05439]
  123484576: prolactin [K05439]
  121548967: insulin-like growth factor I isoform X1 [K05459]
  121578998: insulin-like growth factor I isoform X1 [K05459]
  121537961: proto-oncogene tyrosine-protein kinase Src isoform X1 [K05704; EC 2.7.10.2]
  121545784: proto-oncogene tyrosine-protein kinase Src-like isoform X1 [K05704; EC 2.7.10.2]
  121575593: proto-oncogene tyrosine-protein kinase Src-like isoform X1 [K05704; EC 2.7.10.2]
  121577962: proto-oncogene tyrosine-protein kinase Src isoform X1 [K05704; EC 2.7.10.2]
  121553748: D(1C) dopamine receptor-like [K05840]
  121576002: D(1B) dopamine receptor-like [K05840]
  121578634: D(1B) dopamine receptor-like [K05840]
  121581512: D(5)-like dopamine receptor [K05840]
  121544287: 1-phosphatidylinositol 4,5-bisphosphate phosphodiesterase beta-1-like isoform X1 [K05858; EC 3.1.4.11]
  121544381: 1-phosphatidylinositol 4,5-bisphosphate phosphodiesterase beta-2-like [K05858; EC 3.1.4.11]
  121548687: 1-phosphatidylinositol 4,5-bisphosphate phosphodiesterase beta-4-like isoform X1 [K05858; EC 3.1.4.11]
  121548707: 1-phosphatidylinositol 4,5-bisphosphate phosphodiesterase beta-1-like isoform X1 [K05858; EC 3.1.4.11]
  121552187: 1-phosphatidylinositol 4,5-bisphosphate phosphodiesterase beta-4-like isoform X2 [K05858; EC 3.1.4.11]
  121552683: 1-phosphatidylinositol 4,5-bisphosphate phosphodiesterase beta-1-like isoform X1 [K05858; EC 3.1.4.11]
  121554349: 1-phosphatidylinositol 4,5-bisphosphate phosphodiesterase beta-3 isoform X1 [K05858; EC 3.1.4.11]
  121559874: 1-phosphatidylinositol 4,5-bisphosphate phosphodiesterase beta-1-like isoform X1 [K05858; EC 3.1.4.11]
  121571248: 1-phosphatidylinositol 4,5-bisphosphate phosphodiesterase beta-3-like [K05858; EC 3.1.4.11]
  121536441: integrin alpha-V [K06487]
  121555201: integrin alpha-V [K06487]
  121557798: integrin beta-3 [K06493]
  121569604: integrin beta-3-like [K06493]
  123481345: integrin beta-3-like [K06493]
  121568332: thrombopoietin [K06854]
  121536490: insulin receptor substrate 2 [K07187]
  121541307: insulin receptor substrate 2 [K07187]
  121554744: insulin receptor substrate 2 [K07187]
  121558766: insulin receptor substrate 2 [K07187]
  121571273: insulin receptor substrate 2 [K07187]
  121571627: insulin receptor substrate 2 [K07187]
  121534927: adiponectin [K07296]
  adipoqa (121549816): adiponectin isoform X1 [K07296]
  121568694: LOW QUALITY PROTEIN: adiponectin-like [K07296]
  121555028: adiponectin receptor [K07297]
  121569975: adiponectin receptor [K07297]
  121575136: adiponectin receptor [K07297]
  121577811: adiponectin receptor [K07297]
  121533554: serine/threonine-protein kinase STK11 [K07298; EC 2.7.11.1]
  121535482: serine/threonine-protein kinase STK11 isoform X1 [K07298; EC 2.7.11.1]
  121576759: serine/threonine-protein kinase STK11 [K07298; EC 2.7.11.1]
  121581209: serine/threonine-protein kinase STK11 [K07298; EC 2.7.11.1]
  121532297: cGMP-dependent protein kinase 1 isoform X1 [K07376; EC 2.7.11.12]
  121547345: cGMP-dependent protein kinase 1 isoform X1 [K07376; EC 2.7.11.12]
  121553393: cGMP-dependent protein kinase 1 isoform X1 [K07376; EC 2.7.11.12]
  121570914: cGMP-dependent protein kinase 1-like isoform X1 [K07376; EC 2.7.11.12]
  gnb3a (121564969): guanine nucleotide-binding protein G(I)/G(S)/G(T) subunit beta-3a isoform X1 [K07825]
  121571555: guanine nucleotide-binding protein G(I)/G(S)/G(T) subunit beta-3 [K07825]
  121586434: guanine nucleotide-binding protein G(I)/G(S)/G(T) subunit beta-3 [K07825]
  121539623: guanine nucleotide-binding protein G(I)/G(S)/G(O) subunit gamma-2 [K07826]
  121544618: guanine nucleotide-binding protein G(I)/G(S)/G(O) subunit gamma-2 [K07826]
  121537424: Rap guanine nucleotide exchange factor 3 [K08014]
  121545735: Rap guanine nucleotide exchange factor 3 [K08014]
  adcy1a (121533872): adenylate cyclase type 1 [K08041; EC 4.6.1.1]
  121535312: adenylate cyclase 1 [K08041; EC 4.6.1.1]
  121581006: adenylate cyclase 1 [K08041; EC 4.6.1.1]
  121571883: adenylate cyclase 2 [K08042; EC 4.6.1.1]
  121585784: adenylate cyclase 2 [K08042; EC 4.6.1.1]
  adcy3a (121543494): adenylate cyclase type 3 isoform X1 [K08043; EC 4.6.1.1]
  121548712: adenylate cyclase 3 [K08043; EC 4.6.1.1]
  121585903: adenylate cyclase 3 [K08043; EC 4.6.1.1]
  121537021: adenylate cyclase 5 [K08045; EC 4.6.1.1]
  121555154: adenylate cyclase 5 [K08045; EC 4.6.1.1]
  121537863: adenylate cyclase 6 [K08046; EC 4.6.1.1]
  121538102: adenylate cyclase 6 [K08046; EC 4.6.1.1]
  121545441: adenylate cyclase 6 [K08046; EC 4.6.1.1]
  121545889: adenylate cyclase 6 [K08046; EC 4.6.1.1]
  121534524: adenylate cyclase 7 [K08047; EC 4.6.1.1]
  121562328: adenylate cyclase 7 [K08047; EC 4.6.1.1]
  adcy8 (121534863): adenylate cyclase type 8 isoform X1 [K08048; EC 4.6.1.1]
  si:ch211-132f19.7 (121544568): adenylate cyclase type 8 [K08048; EC 4.6.1.1]
  si:dkey-206f10.1 (121548808): adenylate cyclase type 8 isoform X1 [K08048; EC 4.6.1.1]
  121551797: adenylate cyclase 9 [K08049; EC 4.6.1.1]
  adcy9a (121553821): adenylate cyclase type 9 [K08049; EC 4.6.1.1]
  121570729: adenylate cyclase 9 [K08049; EC 4.6.1.1]
  121571921: thyroid hormone receptor beta isoform X3 [K08362]
  121536690: receptor activity-modifying protein 1-like [K08447]
  121554989: receptor activity-modifying protein 1-like [K08447]
  121562201: receptor activity-modifying protein 1 isoform X1 [K08447]
  121582276: receptor activity-modifying protein 1 [K08447]
  123481073: receptor activity-modifying protein 1-like [K08447]
  121550570: receptor activity-modifying protein 1-like isoform X1 [K08448]
  121569567: uncharacterized protein LOC121569567 isoform X1 [K08448]
  121549514: receptor activity-modifying protein 3 isoform X1 [K08449]
  121569216: receptor activity-modifying protein 3 isoform X2 [K08449]
  121545109: glycoprotein hormones alpha chain 1 [K08522]
  esr1 (121548785): estrogen receptor alpha [K08550]
  esr2b (121539364): estrogen receptor beta [K08551]
  esr2a (121552320): estrogen receptor beta [K08551]
  121574747: DCC-interacting protein 13-alpha isoform X1 [K08733]
  121578340: DCC-interacting protein 13-alpha-like isoform X1 [K08733]
  121531261: solute carrier organic anion transporter family member 1C1-like [K08747]
  121543980: solute carrier organic anion transporter family member 1C1-like [K08747]
  121546206: solute carrier organic anion transporter family member 1C1-like [K08747]
  121554937: solute carrier organic anion transporter family member 1C1 [K08747]
  agt (121547622): angiotensinogen [K09821]
  121558458: signal transducer and activator of transcription 5B isoform X1 [K11224]
  121569580: signal transducer and activator of transcription 5B isoform X1 [K11224]
  121547468: heat-stable enterotoxin receptor-like [K12320; EC 4.6.1.2]
  121550926: heat-stable enterotoxin receptor [K12320; EC 4.6.1.2]
  121569015: heat-stable enterotoxin receptor-like [K12320; EC 4.6.1.2]
  121569023: heat-stable enterotoxin receptor-like [K12320; EC 4.6.1.2]
  121570051: atrial natriuretic peptide receptor 1 [K12323; EC 4.6.1.2]
  121571777: atrial natriuretic peptide receptor 1-like [K12323; EC 4.6.1.2]
  npr1b (121572419): atrial natriuretic peptide receptor 1 [K12323; EC 4.6.1.2]
  121586904: atrial natriuretic peptide receptor 1 [K12323; EC 4.6.1.2]
  121533791: atrial natriuretic peptide receptor 2 isoform X1 [K12324; EC 4.6.1.2]
  121541649: atrial natriuretic peptide receptor 2-like isoform X1 [K12324; EC 4.6.1.2]
  121582527: atrial natriuretic peptide receptor 2 isoform X1 [K12324; EC 4.6.1.2]
  123482874: atrial natriuretic peptide receptor 2-like [K12324; EC 4.6.1.2]
  121531388: calcitonin-1 isoform X1 [K12332]
  121556197: calcitonin-1 isoform X1 [K12332]
  121537483: ventricular natriuretic peptide [K12334]
  121532787: natriuretic peptide C [K12336]
  nppcl (121542998): natriuretic peptide C [K12336]
  nppcl2 (121561894): natriuretic peptide C [K12336]
  nppc (121577105): natriuretic peptide C [K12336]
  121530778: nitric-oxide synthase, brain [K13240; EC 1.14.13.39]
  nos1 (121585214): nitric oxide synthase, brain isoform X1 [K13240; EC 1.14.13.39]
  121573840: bone morphogenetic protein receptor type-1B isoform X1 [K13578; EC 2.7.11.30]
  121582171: bone morphogenetic protein receptor type-1B-like [K13578; EC 2.7.11.30]
  121584379: bone morphogenetic protein receptor type-1B [K13578; EC 2.7.11.30]
  igf2b (121532001): insulin-like growth factor 2 [K13769]
  121555290: insulin-like growth factor 2 [K13769]
  121542067: hephaestin [K14735; EC 1.16.3.1]
  pdyn (121538256): proenkephalin B (prodynorphin) [K15840]
  si:ch73-335l21.1 (121554386): insulin receptor substrate 1-B [K16172]
  irs1 (121567271): insulin receptor substrate 1-B isoform X1 [K16172]
  121572107: insulin receptor substrate 1 [K16172]
  121573626: insulin receptor substrate 1 [K16172]
  121579823: insulin receptor substrate 1 [K16172]
  smad9 (121542049): mothers against decapentaplegic homolog 9 [K16791]
  121555395: mothers against decapentaplegic homolog 9 [K16791]
  dio2 (121539637): type II thyroxine 5'-deiodinase [K17904; EC 1.21.99.4]
  prkg3 (121548817): cGMP-dependent protein kinase 1 [K19477; EC 2.7.11.12]
  121553733: cGMP-dependent protein kinase 2-like [K19477; EC 2.7.11.12]
  121580925: cGMP-dependent protein kinase 2-like [K19477; EC 2.7.11.12]
